A KEGG organism pathway
Organism: Pandoraea faecigallinarum (Prokaryotes > Bacteria > Betaproteobacteria > Pandoraea)
Genes are placed on KEGG's reference pathway by orthology. The organism may not use every step.

[Reaction sequence 1]
Step 1: Oxaloacetate + Propanoyl-CoA <=> 2-Methylcitrate. 2-Methylcitrate + CoA <=> Propanoyl-CoA + Oxaloacetate + H2O (R00931, EC 2.3.3.5). Catalysed by 2-methylcitrate synthase: AB870_02400.
Step 2: 2-Methylcitrate => 2-Methyl-trans-aconitate. 2-Methylcitrate <=> 2-Methyl-trans-aconitate + H2O (R11263, EC 4.2.1.117). Catalysed by 2-methylcitrate dehydratase (2-methyl-trans-aconitate forming): AB870_02395.
Step 3: 2-Methyl-trans-aconitate <=> (Z)-But-2-ene-1,2,3-tricarboxylate (R11264, EC 5.3.3.-). Catalysed by 2-methylaconitate isomerase: AB870_02390.
* Alternative to steps 2-3: 2-Methylcitrate => (Z)-But-2-ene-1,2,3-tricarboxylate. 2-Methylcitrate <=> (Z)-But-2-ene-1,2,3-tricarboxylate + H2O (R04424, EC 4.2.1.79). Catalysed by 2-methylcitrate dehydratase: AB870_02385.
Step 4: (Z)-But-2-ene-1,2,3-tricarboxylate <=> (2S,3R)-3-Hydroxybutane-1,2,3-tricarboxylate. (2S,3R)-3-Hydroxybutane-1,2,3-tricarboxylate <=> (Z)-But-2-ene-1,2,3-tricarboxylate + H2O (R04425, EC 4.2.1.99). Catalysed by aconitate hydratase 2 / 2-methylisocitrate dehydratase: AB870_02165; aconitate hydratase A / 2-methylisocitrate dehydratase: AB870_19950.
Step 5: (2S,3R)-3-Hydroxybutane-1,2,3-tricarboxylate <=> Succinate. (2S,3R)-3-Hydroxybutane-1,2,3-tricarboxylate <=> Pyruvate + Succinate (R00409, EC 4.1.3.30). Catalysed by isocitrate/methylisocitrate lyase: AB870_21345; methylisocitrate lyase: AB870_02405.
Step 6: Succinate => Fumarate. Quinone + Succinate <=> Hydroquinone + Fumarate (R02164, EC 1.3.5.1). Catalysed by succinate dehydrogenase flavoprotein subunit: AB870_19980; succinate dehydrogenase iron-sulfur subunit: AB870_19985; succinate dehydrogenase cytochrome b subunit: AB870_19970; succinate dehydrogenase membrane anchor subunit: AB870_19975.
Step 7: Fumarate => (S)-Malate. (S)-Malate <=> Fumarate + H2O (R01082, EC 4.2.1.2). Catalysed by fumarate hydratase, class I: AB870_15900; fumarate hydratase, class II: AB870_11275.
Step 8: (S)-Malate => Oxaloacetate. (S)-Malate + NAD+ <=> Oxaloacetate + NADH + H+ (R00342, EC 1.1.1.37). Catalysed by malate dehydrogenase: AB870_19960. Alternatively: (S)-Malate + Quinone <=> Oxaloacetate + Hydroquinone (R00361, EC 1.1.5.4). Catalysed by malate dehydrogenase (quinone): AB870_22720.

[Further reactions]
* Propenoyl-CoA <=> 3-Hydroxypropionyl-CoA. 3-Hydroxypropionyl-CoA <=> Propenoyl-CoA + H2O (R03045, EC 4.2.1.17). Catalysed by enoyl-CoA hydratase: AB870_08675.
* 3-Oxopropanoate => Acetyl-CoA. 3-Oxopropanoate + CoA + NAD+ <=> Acetyl-CoA + CO2 + NADH + H+ (R00705, EC 1.2.1.18, 1.2.1.27). Catalysed by malonate-semialdehyde dehydrogenase (acetylating) / methylmalonate-semialdehyde dehydrogenase: AB870_03195, AB870_07520.
* 3-Oxopropanoate => Acetyl-CoA. 3-Oxopropanoate + CoA + NADP+ <=> Acetyl-CoA + CO2 + NADPH + H+ (R00706, EC 1.2.1.18). Catalysed by malonate-semialdehyde dehydrogenase (acetylating) / methylmalonate-semialdehyde dehydrogenase: AB870_03195, AB870_07520.
* Propanoyl-CoA <=> Propionyladenylate. Propionyladenylate + CoA <=> AMP + Propanoyl-CoA (R00926, EC 6.2.1.1, 6.2.1.17). Catalysed by acetyl-CoA synthetase: AB870_01500, AB870_02135, AB870_15915, AB870_18295; propionyl-CoA synthetase: AB870_03445.
* Propionyladenylate <=> Propanoate. ATP + Propanoate <=> Diphosphate + Propionyladenylate (R01354, EC 6.2.1.1, 6.2.1.17). Catalysed by acetyl-CoA synthetase: AB870_01500, AB870_02135, AB870_15915, AB870_18295; propionyl-CoA synthetase: AB870_03445.
* Propanoyl phosphate <=> Propanoyl-CoA. Propanoyl-CoA + Orthophosphate <=> Propanoyl phosphate + CoA (R00921, EC 2.3.1.8). Catalysed by phosphate acetyltransferase: AB870_15100.
* Enzyme N6-(dihydrolipoyl)lysine => Enzyme N6-(lipoyl)lysine. Enzyme N6-(dihydrolipoyl)lysine + NAD+ <=> Enzyme N6-(lipoyl)lysine + NADH + H+ (R07618, EC 1.8.1.4). Catalysed by dihydrolipoyl dehydrogenase: AB870_01425, AB870_20515.
* 3-Oxopropanoate <=> beta-Alanine. L-Alanine + 3-Oxopropanoate <=> Pyruvate + beta-Alanine (R00907, EC 2.6.1.18). Catalysed by beta-alanine--pyruvate transaminase: AB870_12905.
* Acetyl-CoA => Malonyl-CoA. ATP + Acetyl-CoA + HCO3- <=> ADP + Orthophosphate + Malonyl-CoA (R00742, EC 6.4.1.2). Catalysed by acetyl-CoA carboxylase, biotin carboxylase subunit: AB870_08320, AB870_22555; acetyl-CoA carboxylase carboxyl transferase subunit alpha: AB870_20185; acetyl-CoA carboxylase carboxyl transferase subunit beta: AB870_20055; acetyl-CoA carboxylase biotin carboxyl carrier protein: AB870_08315.
* Malonyl-CoA => Acetyl-CoA. Malonyl-CoA <=> Acetyl-CoA + CO2 (R00233, EC 4.1.1.9). Catalysed by malonyl-CoA decarboxylase: AB870_17320.
* (S)-Methylmalonate semialdehyde => Propanoyl-CoA. (S)-Methylmalonate semialdehyde + CoA + NAD+ <=> Propanoyl-CoA + CO2 + NADH + H+ (R00935, EC 1.2.1.27). Catalysed by malonate-semialdehyde dehydrogenase (acetylating) / methylmalonate-semialdehyde dehydrogenase: AB870_03195, AB870_07520.
* Succinate <=> Succinyl-CoA. ATP + Succinate + CoA <=> ADP + Orthophosphate + Succinyl-CoA (R00405, EC 6.2.1.5). Catalysed by succinyl-CoA synthetase alpha subunit: AB870_07790; succinyl-CoA synthetase beta subunit: AB870_07795.
* 2-Hydroxybutanoic acid <=> 2-Oxobutanoate. 2-Hydroxybutanoic acid + NAD+ <=> 2-Oxobutanoate + NADH + H+ (R01000, EC 1.1.1.27). Catalysed by L-lactate dehydrogenase: AB870_21950.
* Glycerone phosphate => Methylglyoxal. Glycerone phosphate <=> Methylglyoxal + Orthophosphate (R01016, EC 4.2.3.3). Catalysed by methylglyoxal synthase: AB870_05750.

[Compounds on the reference map, across all species]
Acetyl-CoA; Succinate; Thiamin diphosphate; Malonyl-CoA; Succinyl-CoA; beta-Alanine; Propanoyl-CoA; 2-Oxobutanoate; Glycerone phosphate; Propanoate; (S)-Lactate; 3-Oxopropanoate; (S)-Lactaldehyde; Propanal; Acrylic acid; Methylglyoxal; Propane-1,2-diol; (S)-Methylmalonyl-CoA; Propynoate; Lactoyl-CoA; Propenoyl-CoA; 3-Hydroxypropanoate; (R)-Methylmalonyl-CoA; Methylmalonate; 2-Methylcitrate; beta-Alanyl-CoA; Propanoyl phosphate; (Z)-But-2-ene-1,2,3-tricarboxylate; (2S,3R)-3-Hydroxybutane-1,2,3-tricarboxylate; Hydroxyacetone; 3-Hydroxypropionyl-CoA; Propane-1-ol; Propionyladenylate; 2-Hydroxybutanoic acid; 3-Oxopropionyl-CoA; (S)-Methylmalonate semialdehyde; Enzyme N6-(lipoyl)lysine; Enzyme N6-(dihydrolipoyl)lysine; 2-(alpha-Hydroxypropyl)thiamine diphosphate; Enzyme N6-(S-propyldihydrolipoyl)lysine; 2-Methyl-trans-aconitate

Name of this pathway: Propanoate metabolism - Pandoraea faecigallinarum
KEGG pathway pfg00640
Class: Metabolism > Carbohydrate metabolism

[Modules complete in this genome]
* Methylcitrate cycle (M00982)

[Related pathways]
* Glycolysis / Gluconeogenesis; Citrate cycle (TCA cycle); Glycine, serine and threonine metabolism; Cysteine and methionine metabolism; Valine, leucine and isoleucine degradation; beta-Alanine metabolism; Pyruvate metabolism; C5-Branched dibasic acid metabolism; Pantothenate and CoA biosynthesis
